# Lipid metabolism > lipid droplet-associated activities > associated factor (OBAP)

Organism: Glycine max
Source: MapMan bin assignment (PLAZA 5.0)

Genes assigned to this bin (3):
- LOC100306351 (uncharacterized LOC100306351)
- Glyma.15G088300
- LOC100305847 (uncharacterized LOC100305847)

Identifier: 5.9.7
Parent bin: Lipid metabolism > lipid droplet-associated activities
